L-tryptophan degradation via kynurenine pathway in Kribbella caucasensis

Class: Amino-acid degradation. Proteins placed by automatic annotation (unreviewed entries).

Sub-pathway: L-kynurenine from L-tryptophan
Step 1 of 2: tryptophan 2,3-dioxygenase (EC 1.13.11.11). Genes: kynA (EV643_103147, A0A4R6KMW6)
  L-tryptophan + O2 = N-formyl-L-kynurenine [RHEA:24536]
